Organism: Spirodela polyrhiza
Source: MapMan bin assignment (PLAZA 5.0)

Genes assigned to this bin (2):
- Spipo3G0053200
- Spipo3G0053300

MapMan bin: Lipid metabolism > lipid degradation > triacylglycerol lipase activities > diacyl-/triacylglycerol lipase activities > lipase (Patatin/SDP)
Identifier: 5.7.1.2.1
Parent bin: Lipid metabolism > lipid degradation > triacylglycerol lipase activities > diacyl-/triacylglycerol lipase activities
